spermidine biosynthesis I

Organism: Ananas comosus
Source: PineappleCyc enzyme list, placed on PMN pathways by enzyme name (computationally predicted pathway/genome database)

Reaction steps:
1. S-adenosyl-L-methionine + H+ => S-adenosyl 3-(methylsulfanyl)propylamine + CO2 (EC 4.1.1.50; SAMDECARB-RXN)
   enzyme: S-adenosylmethionine decarboxylase, encoded by Aco028327
2. putrescine + S-adenosyl 3-(methylsulfanyl)propylamine => H+ + spermidine + S-methyl-5'-thioadenosine (EC 2.5.1.16; SPERMIDINESYN-RXN)
   enzyme: spermidine synthase, encoded by Aco000360, Aco029313

Genes (3): Aco028327, Aco000360, Aco029313

Identifier: BSUBPOLYAMSYN-PWY
Synonyms: arginine degradation to spermidine; spermidine biosynthesis
Pathway class: Spermidine Biosynthesis
Part of: L-methionine salvage cycle I (bacteria and plants); superpathway of polyamine biosynthesis II; superpathway of polyamine biosynthesis
Linked pathways: putrescine -> putrescine biosynthesis I -> putrescine biosynthesis III; S-adenosyl-L-methionine -> S-adenosyl-L-methionine biosynthesis
Evidence in the reference record: experimental

Summary (from the reference record of this pathway):
General Information: The polyamines (the most common of which are putrescine, spermidine and spermine) are a group of positively charged organic polycations that are involved in many biological processes, including binding to nucleic acids, stabilizing membranes, and stimulating several enzymes. In plants, polyamines have been involved in senescence and morphogenesis [PMID 11537482]. Their specific molecular functions in vivo are however not yet fully understood. putrescine and spermidine are found in all life forms, and spermine is found mostly in eukaryotes. spermidine is formed by the addition of a propylamine moiety to putrescine, catalyzed by an aminopropyltransferase termed spermidine synthase. The propylamine group is transferred from S-adenosyl 3-(methylthio)propylamine, which is produced by the action of the pyruvoyl-containing enzyme adenosylmethionine decarboxylase. The other product of the aminopropyltransferase reaction is S-methyl-5'-thioadenosine (MTA), which is recycled back to L-methionine.
